One subsystem of KBase model GCF_000024465.1, a genome-scale metabolic model of Puniceispirillum marinum (SeqCode): 4 reactions and 3 genes.
The model file names no subsystems; reactions are grouped by the subsystem or pathway that their identifiers have in BiGG, VMH, KEGG or MetaCyc, so a group may be only a fragment of its pathway.

1. 6-Amino-2-oxohexanoate cyclation
   2-Oxo-6-aminocaproate -> H2O + H+ + delta1-Piperideine-2-carboxylate  (cytosol)

2. L-Pipecolate:NADP+ 2-oxidoreductase, EC 1.5.1.1, 1.5.1.21
   NADP + L-Pipecolate <-> NADPH + 2 H+ + delta1-Piperideine-2-carboxylate  (cytosol)
   Genes: SAR116_RS07165

3. L-Pipecolate:NAD+ 2-oxidoreductase, EC 1.5.1.1, 1.5.1.21
   NAD + L-Pipecolate <-> NADH + 2 H+ + delta1-Piperideine-2-carboxylate  (cytosol)
   Genes: SAR116_RS07165

4. Butanoyl-CoA:(acceptor) 2,3-oxidoreductase, EC 1.3.1.44, 1.3.8.1
   NADH + H+ + Crotonyl-CoA -> NAD + Butyryl-CoA  (cytosol)
   Genes: SAR116_RS04485 and SAR116_RS04710

Subsystem: Lysine degradation